GMP biosynthesis via salvage pathway in Pacificispira spongiicola

Class: Purine metabolism. Proteins placed by automatic annotation (unreviewed entries).

Sub-pathway: GMP from guanine
Step 1 of 1: hypoxanthine phosphoribosyltransferase (EC 2.4.2.8); xanthine phosphoribosyltransferase (EC 2.4.2.22). Genes: gpt (HH303_11410, A0A7Y0E0S0)
  IMP + diphosphate = hypoxanthine + 5-phospho-alpha-D-ribose 1-diphosphate [RHEA:17973]
  GMP + diphosphate = guanine + 5-phospho-alpha-D-ribose 1-diphosphate [RHEA:25424]
  XMP + diphosphate = xanthine + 5-phospho-alpha-D-ribose 1-diphosphate [RHEA:10800]
